A KEGG organism pathway
Organism: Intestinimonas butyriciproducens (Prokaryotes > Bacteria > Clostridia > Intestinimonas)
Derived from the reference map by orthology, which does not show that the pathway is active here.

Interactions and regulation (reference wiring, genes placed by orthology)
  IB211_00819c [iscS]/IB211_02919c [iscS] activates IB211_00336 [thiI].

Genes
  IB211_00819c: Cysteine desulfurase [K04487; EC 2.8.1.7]
  IB211_02919c: Cysteine desulfurase [K04487; EC 2.8.1.7]
  IB211_00127c: tRNA-specific 2-thiouridylase MnmA [K00566; EC 2.8.1.13]
  IB211_01721c: Molybdenum cofactor biosynthesis protein MoaA [K03639; EC 4.1.99.22]
  IB211_01722c: Molybdenum cofactor biosynthesis protein MoaC [K03637; EC 4.6.1.17]
  IB211_01720c: Molybdenum cofactor biosynthesis protein MoaB [K03831; EC 2.7.7.75]
  IB211_00336: tRNA S(4)U 4-thiouridine synthase (former ThiI) [K03151; EC 2.8.1.4]

This pathway is Sulfur relay system - Intestinimonas butyriciproducens.
KEGG pathway ibu04122
Class: Genetic Information Processing > Folding, sorting and degradation
